# One carbon pool by folate - Fimbriimonas sp. LA-C6
KEGG pathway fim00670
Organism: Fimbriimonas sp. LA-C6 (Prokaryotes > Bacteria > Armatimonadota > Fimbriimonadales)
Genes are placed on KEGG's reference pathway by orthology. The organism may not use every step.
Only part of this genome's gene assignments is listed here.
Class: Metabolism > Metabolism of cofactors and vitamins

## Reactions
- L-Methionine => S-Adenosyl-L-methionine. Orthophosphate + Diphosphate + S-Adenosyl-L-methionine <=> ATP + L-Methionine + H2O (R00177, EC 2.5.1.6). Catalysed by S-adenosylmethionine synthetase: metK (DWLAC6_18470).
- Tetrahydrofolate <=> 5,10-Methylenetetrahydrofolate. [Protein]-S8-aminomethyldihydrolipoyllysine + Tetrahydrofolate <=> Dihydrolipoylprotein + 5,10-Methylenetetrahydrofolate + Ammonia (R04125, EC 2.1.2.10). Catalysed by glycine cleavage system T protein (aminomethyltransferase): gcvT (DWLAC6_07870).
- 5,10-Methenyltetrahydrofolate => Folinic acid. Folinic acid <=> 5,10-Methenyltetrahydrofolate + H2O (R02300, EC 2.1.2.10). Catalysed by glycine cleavage system T protein (aminomethyltransferase): gcvT.
- 10-Formyltetrahydrofolate => Tetrahydrofolate. 10-Formyltetrahydrofolate + H2O <=> Formate + Tetrahydrofolate (R00944, EC 3.5.1.10). Catalysed by formyltetrahydrofolate deformylase: purU (DWLAC6_23940).
